Type IVB secretion/DNA transfer system in Desulfofarcimen acetoxidans DSM 771

Genome GCF_000024205.1 (Clostridia); 1 of 7 orthologous groups present.

- DotG, Type IVB secretion/DNA transfer system protein DotG/IcmE, contains pentapeptide repeats (COG1357): DTOX_RS06450 (WP_015756923.1, 929 aa)
Not found in this genome: DotC (COG6034), DotD (COG6035), DotE (COG6036), DotF (COG6037), DotH (COG6038), DotN (COG6039)
